inosine-5'-phosphate biosynthesis I

Organism: Streptococcus pneumoniae TIGR4
Source: SPNE170187Cyc 17.0 (computationally predicted pathway/genome database)

Identifier: PWY-6123
Synonyms: IMP biosynthesis I
Pathway class: Inosine-5'-phosphate Biosynthesis
Part of: purine nucleotides de novo biosynthesis I
Linked pathways: IMP -> guanosine nucleotides de novo biosynthesis -> adenosine nucleotides de novo biosynthesis; 5-amino-1-(5-phospho-D-ribosyl)imidazole -> 5-Aminoimidazole Ribonucleotide Biosynthesis
Evidence: computational

Reaction steps:
1. 5-amino-1-(5-phospho-D-ribosyl)imidazole + ATP + bicarbonate => 2 H+ + N5-carboxyaminoimidazole ribonucleotide + ADP + phosphate (EC 6.3.4.18; RXN0-742)
   enzyme: N5-carboxyaminoimidazole ribonucleotide synthetase, encoded by SP_0054; located in cytoplasm; evidence: computational, PMID 15189570
2. N5-carboxyaminoimidazole ribonucleotide => 5-amino-1-(5-phospho-D-ribosyl)imidazole-4-carboxylate (EC 5.4.99.18; RXN0-743)
   enzyme: N5-carboxyaminoimidazole ribonucleotide mutase, encoded by SP_0053; located in cytoplasm; evidence: computational, PMID 15189570
3. ATP + 5-amino-1-(5-phospho-D-ribosyl)imidazole-4-carboxylate + L-aspartate => H+ + ADP + phosphate + 5'-phosphoribosyl-4-(N-succinocarboxamide)-5-aminoimidazole (EC 6.3.2.6; SAICARSYN-RXN)
   enzyme: phosphoribosylaminoimidazole-succinocarboxamide synthase, encoded by SP_0044; located in cytoplasm
4. 5'-phosphoribosyl-4-(N-succinocarboxamide)-5-aminoimidazole => fumarate + aminoimidazole carboxamide ribonucleotide (EC 4.3.2.2; AICARSYN-RXN)
   enzyme: adenylosuccinate lyase, encoded by SP_0056; located in cytoplasm
5. 10-formyl-tetrahydrofolate + aminoimidazole carboxamide ribonucleotide => tetrahydrofolate + phosphoribosyl-formamido-carboxamide (EC 2.1.2.3; AICARTRANSFORM-RXN)
   enzyme: bifunctional phosphoribosylaminoimidazolecarboxamide formyltransferase/IMP cyclohydrolase, encoded by purH (SP_0050); located in cytoplasm
6. phosphoribosyl-formamido-carboxamide => IMP + H2O (EC 3.5.4.10; IMPCYCLOHYDROLASE-RXN)
   enzyme: IMP cyclohydrolase, encoded by purH (SP_0050); located in cytoplasm; evidence: computational, PMID 15189570

Genes (5): SP_0054, SP_0053, SP_0044, SP_0056, purH
